Organism: Solanum lycopersicum
Source: MapMan bin assignment (PLAZA 5.0)

Scaffold component GANP/SAC3 (3):
- LOC101254205 (SAC3 family protein A)
- LOC101268769 (SAC3 family protein C)
- LOC101253869 (SAC3 family protein B)

Component PCID2/Thp1 (1):
- LOC101245076 (enhanced ethylene response protein 5)

Centrin component (2):
LOC101244728, LOC101265816

Component DSS1/Sem1 (2):
- LOC101244383 (protein DELETION OF SUV3 SUPPRESSOR 1(I))
- LOC101249165 (protein DELETION OF SUV3 SUPPRESSOR 1(I))

MapMan bin: RNA processing > messenger ribonucleoparticle (mRNP) export > TREX-2 mRNP trafficking complex
Identifier: 16.10.2
Parent bin: RNA processing > messenger ribonucleoparticle (mRNP) export
Child terms with annotated genes: RNA processing > messenger ribonucleoparticle (mRNP) export > TREX-2 mRNP trafficking complex > scaffold component GANP/SAC3 (3); RNA processing > messenger ribonucleoparticle (mRNP) export > TREX-2 mRNP trafficking complex > component PCID2/Thp1 (1); RNA processing > messenger ribonucleoparticle (mRNP) export > TREX-2 mRNP trafficking complex > centrin component CEN1/2 (2); RNA processing > messenger ribonucleoparticle (mRNP) export > TREX-2 mRNP trafficking complex > component DSS1/Sem1 (2)
